Pathway: Lysine degradation - Aeromonas bestiarum
KEGG pathway abes00310
Organism: Aeromonas bestiarum (Prokaryotes > Bacteria > other Gammaproteobacteria > Aeromonas)
Derived from the reference map by orthology, which does not show that the pathway is active here.
Class: Metabolism > Amino acid metabolism

[Reactions]
- 5-Aminopentanoate <=> 5-Oxopentanoate. 5-Aminopentanoate + 2-Oxoglutarate <=> 5-Oxopentanoate + L-Glutamate (R02274, EC 2.6.1.48). Catalysed by 4-aminobutyrate aminotransferase / (S)-3-amino-2-methylpropionate transaminase / 5-aminovalerate transaminase: gabT (IU367_06495).
- 5-Oxopentanoate <=> Glutarate. 5-Oxopentanoate + NAD+ + H2O <=> Glutarate + NADH + H+ (R02401, EC 1.2.1.20). Catalysed by succinate-semialdehyde dehydrogenase / glutarate-semialdehyde dehydrogenase: IU367_06500.
- Crotonoyl-CoA => (S)-3-Hydroxybutanoyl-CoA. (S)-3-Hydroxybutanoyl-CoA <=> Crotonoyl-CoA + H2O (R03026, EC 4.2.1.17). Catalysed by 3-hydroxyacyl-CoA dehydrogenase / enoyl-CoA hydratase / 3-hydroxybutyryl-CoA epimerase: fadJ (IU367_11500); 3-hydroxyacyl-CoA dehydrogenase / enoyl-CoA hydratase / 3-hydroxybutyryl-CoA epimerase / enoyl-CoA isomerase: fadB (IU367_21300).
- (S)-3-Hydroxybutanoyl-CoA <=> Acetoacetyl-CoA. (S)-3-Hydroxybutanoyl-CoA + NAD+ <=> Acetoacetyl-CoA + NADH + H+ (R01975, EC 1.1.1.35). Catalysed by 3-hydroxyacyl-CoA dehydrogenase / enoyl-CoA hydratase / 3-hydroxybutyryl-CoA epimerase: fadJ; 3-hydroxyacyl-CoA dehydrogenase / enoyl-CoA hydratase / 3-hydroxybutyryl-CoA epimerase / enoyl-CoA isomerase: fadB.
- Acetoacetyl-CoA => Acetyl-CoA. 2 Acetyl-CoA <=> CoA + Acetoacetyl-CoA (R00238, EC 2.3.1.9). Catalysed by acetyl-CoA C-acetyltransferase: IU367_11565.
- L-Lysine <=> D-Lysine (R00460, EC 5.1.1.10). Catalysed by amino-acid racemase: IU367_03535; amino-acid racemase: alr (IU367_08670).
- (R)-2-Hydroxyglutarate <=> 2-Oxoglutarate (R13036, EC 1.1.-.-). Catalysed by (R)-2-hydroxyglutarate dehydrogenase: IU367_08455.
- [Dihydrolipoyllysine-residue succinyltransferase] S-glutaryldihydrolipoyllysine => Glutaryl-CoA. Glutaryl-CoA + Enzyme N6-(dihydrolipoyl)lysine <=> CoA + [Dihydrolipoyllysine-residue succinyltransferase] S-glutaryldihydrolipoyllysine (R02571, EC 2.3.1.61). Catalysed by 2-oxoglutarate dehydrogenase E2 component (dihydrolipoamide succinyltransferase): odhB (IU367_09510).
- Enzyme N6-(dihydrolipoyl)lysine => Enzyme N6-(lipoyl)lysine. Enzyme N6-(dihydrolipoyl)lysine + NAD+ <=> Enzyme N6-(lipoyl)lysine + NADH + H+ (R07618, EC 1.8.1.4). Catalysed by dihydrolipoyl dehydrogenase: lpdA (IU367_19500).
- L-Lysine => Cadaverine. L-Lysine <=> Cadaverine + CO2 (R00462, EC 4.1.1.18). Catalysed by lysine decarboxylase: IU367_16005.
